A KEGG organism pathway
Organism: Methylophaga marina (Prokaryotes > Bacteria > other Gammaproteobacteria > Methylophaga)
Genes are placed on KEGG's reference pathway by orthology. The organism may not use every step.

Reaction sequence 1 (genes listed for only part of it)
1. Pyruvate => (R)-2-Methylmalate. Reaction R07399. No gene is listed for this step.
2. (R)-2-Methylmalate <=> 2-Methylmaleate. (R)-2-Methylmalate <=> 2-Methylmaleate + H2O (R03896, EC 4.2.1.35). Catalysed by 3-isopropylmalate/(R)-2-methylmalate dehydratase large subunit: leuC (GCM100_18840); 3-isopropylmalate/(R)-2-methylmalate dehydratase small subunit: leuD (GCM100_03720).
3. 2-Methylmaleate <=> D-erythro-3-Methylmalate. 2-Methylmaleate + H2O <=> D-erythro-3-Methylmalate (R03898, EC 4.2.1.35). Catalysed by 3-isopropylmalate/(R)-2-methylmalate dehydratase large subunit: leuC; 3-isopropylmalate/(R)-2-methylmalate dehydratase small subunit: leuD.
4. D-erythro-3-Methylmalate <=> 2-Oxobutanoate. 2-Oxobutanoate + CO2 + NADH + H+ <=> D-erythro-3-Methylmalate + NAD+ (R00994, EC 1.1.1.85). Catalysed by 3-isopropylmalate dehydrogenase: leuB (GCM100_03710).

Further reactions
Pyruvate => (S)-2-Acetolactate. (S)-2-Acetolactate + CO2 <=> 2 Pyruvate (R00226, EC 2.2.1.6). Catalysed by acetolactate synthase I/II/III large subunit: ilvI_1 (GCM100_00190), GCM100_10900, GCM100_13900, ilvB (GCM100_24150), ilvI_2 (GCM100_31250); acetolactate synthase I/III small subunit: ilvH_1 (GCM100_00180), ilvH_2 (GCM100_31240).
Itaconate <=> Itaconyl-CoA. ATP + Itaconate + CoA <=> ADP + Orthophosphate + Itaconyl-CoA (R02404, EC 6.2.1.5). Catalysed by succinyl-CoA synthetase alpha subunit: sucD (GCM100_06050); succinyl-CoA synthetase beta subunit: GCM100_06060.

The pathway described above: C5-Branched dibasic acid metabolism - Methylophaga marina
KEGG pathway mmaf00660
Class: Metabolism > Carbohydrate metabolism
